Transport reactions in Sarcophilus harrisii (part 17 of 20)
Subsystem of 9305 (GEMsforTrophicLevels), a genome-scale metabolic model of Sarcophilus harrisii. It holds 4114 reactions and 587 genes.

3377. Transport of 1-Alkyl 2-Acteylglycerol 3-Phosphocholine (PAFABCt), EC 3.6.3.44, 3.6.3.1
   2-acetyl-1-alkyl-sn-glycero-3-phosphocholine [cytosol] + ATP [cytosol] + H2O [cytosol] → 2-acetyl-1-alkyl-sn-glycero-3-phosphocholine [extracellular] + ADP [cytosol] + H+ [cytosol] + Pi [cytosol]
   Genes: ATP10A or ABCA1 or ATP8B2 or LOC100914588 or ATP8B1
   Evidence: PMID 9070263, 11355874, 25947375

3378. Transport of Sphingomyeline (SPHMYLN_HsSECt)
   SM pool [cytosol] → SM pool [extracellular]

3379. Extracellular Transport of Digalactosylceramidesulfate, Active Transport (DIGALSGALSIDEATPte), EC 3.6.3.44
   ATP [cytosol] + digalactosylceramidesulfate [cytosol] + H2O [cytosol] → ADP [cytosol] + digalactosylceramidesulfate [extracellular] + H+ [cytosol] + Pi [cytosol]
   Genes: LOC100917353 or ABCC1 or LOC100932550

3380. Extracellular Transport of Sphingomyeline, Active Transport (SPHMYLN_HsATPte), EC 3.6.3.44
   ATP [cytosol] + H2O [cytosol] + SM pool [cytosol] → ADP [cytosol] + H+ [cytosol] + Pi [cytosol] + SM pool [extracellular]
   Genes: LOC100917353 or ABCC1 or LOC100932550

3381. Transport of 2-Hydroxy-Glutarate, Extracellular (2HYDOGte)
   2-Hydroxy-Glutarate [cytosol] → 2-Hydroxy-Glutarate [extracellular]
   Evidence: PMID 16573641

3382. Transport of Glutarate, Extracellular (GLUTARte)
   Glutarate [cytosol] → Glutarate [extracellular]

3383. Transport of 7Z, 10Z-Hexadecadienoic Acid into Cytosol (THEXDDtm)
   7Z,10Z-Hexadecadienoic Acid [mitochondria] + H+ [inner mitochondria] → H+ [mitochondria] + 7Z,10Z-Hexadecadienoic Acid [cytosol]
   Genes: UCP1
   Evidence: PMID 20388489, 18628202, 11446442, 10428973

3384. Transport of 7Z, 10Z-Hexadecadienoic Acid into Extracellular Space (THEXDDte)
   ATP [cytosol] + H2O [cytosol] + 7Z,10Z-Hexadecadienoic Acid [cytosol] → ADP [cytosol] + H+ [cytosol] + Pi [cytosol] + 7Z,10Z-Hexadecadienoic Acid [extracellular]
   Evidence: PMID 24653705, 9831619, 5555776, 23104810

3385. Transport of 7, 10, 13-Hexadecatrienoic Acid into Cytosol (HEXDTRtm)
   (Z,Z,Z)-7,10,13-Hexadecatrienoic Acid [mitochondria] + H+ [inner mitochondria] → H+ [mitochondria] + (Z,Z,Z)-7,10,13-Hexadecatrienoic Acid [cytosol]
   Genes: UCP1
   Evidence: PMID 20388489, 18628202, 11446442, 10428973

3386. Transport of 7, 10, 13-Hexadecatrienoic Acid into Extracellular Space (HEXDTRte)
   ATP [cytosol] + H2O [cytosol] + (Z,Z,Z)-7,10,13-Hexadecatrienoic Acid [cytosol] → ADP [cytosol] + H+ [cytosol] + Pi [cytosol] + (Z,Z,Z)-7,10,13-Hexadecatrienoic Acid [extracellular]
   Evidence: PMID 24653705, 9831619, 5555776, 23104810

3387. Transport of Trans-Delta-2-Heptadecanoic Acid, Mitochondrial (HPDECEtm)
   Trans-Delta-2-Heptadecanoic Acid [mitochondria] + H+ [inner mitochondria] → H+ [mitochondria] + Trans-Delta-2-Heptadecanoic Acid [cytosol]
   Genes: UCP1
   Evidence: PMID 20388489, 18628202, 11446442, 10428973

3388. Transport of Trans-Delta-2-Heptadecanoic Acid, Extracellular (HPDECEte)
   ATP [cytosol] + H2O [cytosol] + Trans-Delta-2-Heptadecanoic Acid [cytosol] → ADP [cytosol] + H+ [cytosol] + Pi [cytosol] + Trans-Delta-2-Heptadecanoic Acid [extracellular]
   Evidence: PMID 24653705, 9831619, 5555776, 23104810

3389. Transport of Trans, Cis, Cis-2, 11, 14-Eicosatrienoic Acid (EIC21114TRte)
   ATP [cytosol] + H2O [cytosol] + Trans,Cis,Cis-2,11,14-Eicosatrienoic Acid [cytosol] → ADP [cytosol] + H+ [cytosol] + Pi [cytosol] + Trans,Cis,Cis-2,11,14-Eicosatrienoic Acid [extracellular]

3390. Transport of 5, 8, 11, 14, 17-Eicosapentenoic Acid, Mitochondrial (5EIPENCtm)
   5,8,11,14,17-Eicosapentenoic Acid [mitochondria] + H+ [inner mitochondria] → H+ [mitochondria] + 5,8,11,14,17-Eicosapentenoic Acid [cytosol]
   Genes: UCP1
   Evidence: PMID 20388489, 18628202, 11446442, 10428973

3391. Transport of 5, 8, 11, 14, 17-Eicosapentenoic Acid, Extracellular Space (5EIPENCte)
   ATP [cytosol] + H2O [cytosol] + 5,8,11,14,17-Eicosapentenoic Acid [cytosol] → ADP [cytosol] + H+ [cytosol] + Pi [cytosol] + 5,8,11,14,17-Eicosapentenoic Acid [extracellular]
   Evidence: PMID 24653705, 9831619, 5555776, 23104810

3392. Transport of Androst-4-Ene-3, 17-Dione, Extracellular (ANDRSTNDNte)
   4-androstene-3,17-dione [cytosol] + ATP [cytosol] + H2O [cytosol] → ADP [cytosol] + H+ [cytosol] + Pi [cytosol] + 4-androstene-3,17-dione [extracellular]
   Genes: LOC100917353 or LOC100932550
   Evidence: PMID 15290871

3393. Transport of 5Alpha-Androstane-3Alpha, 17Beta-Diol, Extracellular (CE2209te)
   5alpha-androstane-3alpha,17beta-diol [cytosol] + ATP [cytosol] + H2O [cytosol] → ADP [cytosol] + H+ [cytosol] + Pi [cytosol] + 5alpha-androstane-3alpha,17beta-diol [extracellular]
   Genes: LOC100917353 or LOC100932550
   Evidence: PMID 15290871

3394. Transport of 2-Hydroxyestradiol-17Beta, Extracellular (C05301te)
   2-hydroxyestradiol-17beta [cytosol] + ATP [cytosol] + H2O [cytosol] → ADP [cytosol] + H+ [cytosol] + Pi [cytosol] + 2-hydroxyestradiol-17beta [extracellular]
   Genes: LOC100917353 or LOC100932550
   Evidence: PMID 15290871

3395. Transport of 2-Methoxyestrone, Extracellular (C05299te)
   2-methoxyestrone [cytosol] + ATP [cytosol] + H2O [cytosol] → ADP [cytosol] + H+ [cytosol] + Pi [cytosol] + 2-methoxyestrone [extracellular]
   Genes: LOC100917353 or LOC100932550
   Evidence: PMID 15290871

3396. Transport of 2-Methoxyestradiol-17Beta, Extracellular (C05302te)
   2-methoxyestradiol-17beta [cytosol] + ATP [cytosol] + H2O [cytosol] → ADP [cytosol] + H+ [cytosol] + Pi [cytosol] + 2-methoxyestradiol-17beta [extracellular]
   Genes: LOC100917353 or LOC100932550
   Evidence: PMID 15290871

3397. Transport of 21-Hydroxyallopregnanolone, Extracellular (CE5072te)
   21-hydroxyallopregnanolone [cytosol] + ATP [cytosol] + H2O [cytosol] → ADP [cytosol] + H+ [cytosol] + Pi [cytosol] + 21-hydroxyallopregnanolone [extracellular]
   Genes: LOC100917353 or LOC100932550
   Evidence: PMID 15290871

3398. Transport of 11-Deoxycortisol, Extracellular (11DOCRTSLte)
   11-deoxycortisol [cytosol] + ATP [cytosol] + H2O [cytosol] → ADP [cytosol] + H+ [cytosol] + Pi [cytosol] + 11-deoxycortisol [extracellular]
   Genes: LOC100917353 or LOC100932550
   Evidence: PMID 15290871

3399. Transport of 11-Deoxycorticosterone, Extracellular (11DOCRTSTRNte)
   11-deoxycorticosterone [cytosol] + ATP [cytosol] + H2O [cytosol] → ADP [cytosol] + H+ [cytosol] + Pi [cytosol] + 11-deoxycorticosterone [extracellular]
   Genes: LOC100917353 or LOC100932550
   Evidence: PMID 15290871

3400. Transport of Pregnenolone, Extracellular (PRGNLONEte)
   ATP [cytosol] + H2O [cytosol] + pregnenolone [cytosol] → ADP [cytosol] + H+ [cytosol] + Pi [cytosol] + pregnenolone [extracellular]
   Genes: LOC100917353 or LOC100932550
   Evidence: PMID 15290871

3401. Transport of Allopregnanolone, Extracellular (CE2211te)
   allopregnanolone [cytosol] + ATP [cytosol] + H2O [cytosol] → ADP [cytosol] + H+ [cytosol] + Pi [cytosol] + allopregnanolone [extracellular]
   Genes: LOC100917353 or LOC100932550
   Evidence: PMID 15290871

3402. Transport of 17Alpha-Hydroxyprogesterone, Extracellular (17AHPRGSTRNte)
   17alpha-hydroxyprogesterone [cytosol] + ATP [cytosol] + H2O [cytosol] → ADP [cytosol] + H+ [cytosol] + Pi [cytosol] + 17alpha-hydroxyprogesterone [extracellular]
   Genes: LOC100917353 or LOC100932550
   Evidence: PMID 15290871

3403. Transport of 17Alpha-Hydroxypregnenolone, Extracellular (17AHPRGNLONEte)
   17alpha-hydroxypregnenolone [cytosol] + ATP [cytosol] + H2O [cytosol] → ADP [cytosol] + H+ [cytosol] + Pi [cytosol] + 17alpha-hydroxypregnenolone [extracellular]
   Genes: LOC100917353 or LOC100932550
   Evidence: PMID 15290871

3404. Transport of 5Alpha-Pregnane-3, 20-Dione, Extracellular (C03681te)
   5alpha-pregnane-3,20-dione [cytosol] + ATP [cytosol] + H2O [cytosol] → ADP [cytosol] + H+ [cytosol] + Pi [cytosol] + 5alpha-pregnane-3,20-dione [extracellular]
   Genes: LOC100917353 or LOC100932550
   Evidence: PMID 15290871

3405. Transport of Pregnenolone Sulfate, Extracellular (PRGNLONESte)
   ATP [cytosol] + H2O [cytosol] + pregnenolone sulfate [cytosol] → ADP [cytosol] + H+ [cytosol] + Pi [cytosol] + pregnenolone sulfate [extracellular]
   Genes: LOC100917353 or LOC100932550
   Evidence: PMID 15290871

3406. Transport of 17Alpha-Hydroxypregnenolone Sulfate, Extracellular (CE1352te)
   17alpha-hydroxypregnenolone sulfate [cytosol] + ATP [cytosol] + H2O [cytosol] → ADP [cytosol] + H+ [cytosol] + Pi [cytosol] + 17alpha-hydroxypregnenolone sulfate [extracellular]
   Genes: LOC100917353 or LOC100932550
   Evidence: PMID 15290871

3407. Transport (ATP-Dependent) into Extracellular Space (CE2006te), EC 3.6.3.44
   4-hydroxy-2-nonenal [cytosol] + ATP [cytosol] + H2O [cytosol] → ADP [cytosol] + H+ [cytosol] + Pi [cytosol] + 4-hydroxy-2-nonenal [extracellular]
   Genes: ABCC1
   Evidence: PMID 17121932

3408. Transport by Glut-5 Transporter into Extracellular Space (GLCRt1)
   D-glucarate [extracellular] ⇌ D-glucarate [cytosol]
   Genes: SLC2A5
   Evidence: PMID 23084044

3409. 2-Hydroxyphenylacetate Proton Symport, Cytosol (2HYOXPLCte), EC 3.6.3.44
   2-hydroxyphenylacetate [cytosol] + H+ [cytosol] ⇌ H+ [extracellular] + 2-hydroxyphenylacetate [extracellular]
   Genes: SLC16A1
   Evidence: PMID 15686408

3410. N (8)-Acetylspermidinium Transport, Cytosol (N8ASPMDte)
   N8-acetylspermidine [cytosol] ⇌ N8-acetylspermidine [extracellular]
   Genes: LOC100927176
   Evidence: PMID 23851697

3411. Facilitated Diffusion Through Uniport Oct1 into Extracellular Space (MHISTAte), EC 3.6.3.44
   N-methylhistamine [cytosol] ⇌ N-methylhistamine [extracellular]
   Genes: SLC22A3
   Evidence: PMID 12883891, 16648665

3412. Facilitated Diffusion Through Uniport Oct2 into Extracellular Space (CE4890te2)
   N-methylsalsolinol [cytosol] ⇌ N-methylsalsolinol [extracellular]
   Genes: SLC22A2
   Evidence: PMID 17460754

3413. Transport by Pmat Transporter into Extracellular Space (CE4890te), EC 3.6.3.44
   H+ [cytosol] + N-methylsalsolinol [cytosol] ⇌ H+ [extracellular] + N-methylsalsolinol [extracellular]
   Genes: SLC29A4
   Evidence: PMID 26376205

3414. Facilitated Diffusion Through Uniport Oct2 into Extracellular Space (C09642te), EC 3.6.3.44
   salsolinol [cytosol] ⇌ salsolinol [extracellular]
   Genes: SLC22A2
   Evidence: PMID 17460754

3415. Transport by Monocarboxylate Transporter-2 into Extracellular Space (2OBUTt)
   H+ [extracellular] + 2-oxobutyrate [extracellular] ⇌ 2-oxobutyrate [cytosol] + H+ [cytosol]
   Genes: SLC16A7
   Evidence: PMID 9786900

3416. HMR_5348
   2-oxobutyrate [cytosol] + H+ [cytosol] → 2-oxobutyrate [mitochondria] + H+ [mitochondria]
   Genes: SLC16A8 or SLC16A7 or SLC16A4 or SLC16A5 or LOC116423782 or SLC16A6 or SLC16A1
   Evidence: PMID 12107270, 12739169, 12829793, 17245649, 18375207, 8476015, 8557697, 9786900

3417. HMR_5349
   2-oxobutyrate [mitochondria] + H+ [inner mitochondria] → 2-oxobutyrate [cytosol] + H+ [mitochondria]
   Genes: SLC16A8 or SLC16A7 or SLC16A4 or SLC16A5 or LOC116423782 or SLC16A6 or SLC16A1
   Evidence: PMID 17603022, 6240978, 7876265

3418. Transport by ABCg2 into Extracellular Space (PPP9ABCte), EC 3.6.3.44
   ATP [cytosol] + H2O [cytosol] + protoporphyrin [cytosol] → ADP [cytosol] + H+ [cytosol] + Pi [cytosol] + protoporphyrin [extracellular]
   Genes: ABCG2
   Evidence: PMID 20705604

3419. Tyraminium Proton Symport, Cytosol (TYMte2), EC 3.6.3.44
   H+ [cytosol] + tyramine [cytosol] ⇌ H+ [extracellular] + tyramine [extracellular]
   Genes: SLC29A4
   Evidence: PMID 16099839

3420. Tyraminium Transport, Cytosol (TYMte), EC 3.6.3.44
   tyramine [cytosol] ⇌ tyramine [extracellular]
   Genes: LOC100927176 or SLC22A2 or SLC22A3
   Evidence: PMID 16722235

3421. Tryptaminium Transport, Cytosol (TRYPTAte)
   H+ [cytosol] + tryptamine [cytosol] ⇌ H+ [extracellular] + tryptamine [extracellular]
   Genes: SLC29A4
   Evidence: PMID 16099839, 22396231

3422. Transport in via Sodium Symport into Extracellular Space (SELMETHte)
   Na+ [extracellular] + selenomethionine [extracellular] → Na+ [cytosol] + selenomethionine [cytosol]
   Genes: (CLTRN and SLC6A19) or ((ACE2 or LOC116419637) and SLC6A19) or SLC38A2 or LOC100933336 or LOC100914422
   Evidence: PMID 2723818

3423. Assumed Passive Diffusion into Extracellular Space (SELMETHt2e)
   selenomethionine [extracellular] ⇌ selenomethionine [cytosol]

3424. Transport (ATP-Dependent) into Extracellular Space (CE7085te)
   5(S)-HEPE [cytosol] + ATP [cytosol] + H2O [cytosol] → ADP [cytosol] + H+ [cytosol] + Pi [cytosol] + 5(S)-HEPE [extracellular]
   Genes: ABCC1 or ABCC4
   Evidence: PMID 18353444, 23945567

3425. Transport (ATP-Dependent) into Extracellular Space (CE7096te), EC 3.6.3.44
   5,15-DiHETE [cytosol] + ATP [cytosol] + H2O [cytosol] → ADP [cytosol] + H+ [cytosol] + Pi [cytosol] + 5,15-DiHETE [extracellular]
   Genes: ABCC1 or ABCC4
   Evidence: PMID 18353444, 23945567

3426. Transport (ATP-Dependent) into Extracellular Space (CE4877te)
   15-deoxy-prostaglandin J2 [cytosol] + ATP [cytosol] + H2O [cytosol] → ADP [cytosol] + H+ [cytosol] + Pi [cytosol] + 15-deoxy-prostaglandin J2 [extracellular]
   Genes: ABCC1 or ABCC4
   Evidence: PMID 12835412, 18353444

3427. Transport (ATP-Dependent) into Extracellular Space (CE1447te), EC 3.6.3.44
   11-dehydro-thromboxane B2 [cytosol] + ATP [cytosol] + H2O [cytosol] → ADP [cytosol] + H+ [cytosol] + Pi [cytosol] + 11-dehydro-thromboxane B2 [extracellular]
   Genes: ABCC1 or ABCC4
   Evidence: PMID 12835412, 18353444

3428. Transport by Ent1/Ent2 into Extracellular Space (CE2705t)
   quinonoid dihydrobiopterin [extracellular] ⇌ quinonoid dihydrobiopterin [cytosol]
   Genes: SLC29A1 or SLC29A2
   Evidence: PMID 20956085

3429. Export Mediated by ATP Binding Cassette (ABC) Transporters (SPHS1Pt2e), EC 3.6.3.44
   ATP [cytosol] + H2O [cytosol] + sphingosine-1-phosphate [cytosol] → ADP [cytosol] + H+ [cytosol] + Pi [cytosol] + sphingosine-1-phosphate [extracellular]
   Genes: ABCC1 or ABCA1

3430. Facilitated Diffusion Through Uniport Octs Transporters into Extracellular Space (13DAMPPte)
   1,3-diaminopropane [cytosol] ⇌ 1,3-diaminopropane [extracellular]
   Genes: LOC100927176 or SLC22A2 or SLC22A3
   Evidence: PMID 23458604, 21128598

3431. (3, 4-Dihydroxyphenyl)Acetate (Dopac) Transport, Cytosol (34DHPHAte)
   3,4-dihydroxyphenylacetate [cytosol] ⇌ 3,4-dihydroxyphenylacetate [extracellular]
   Genes: LOC100933518 or LOC100919715
   Evidence: PMID 14737013

3432. 3, 4-Dihydroxymandelate Transport, Cytosol (34DHOXMANDte)
   3,4-dihydroxymandelate [cytosol] ⇌ 3,4-dihydroxymandelate [extracellular]
   Genes: LOC100933518 or LOC100919715
   Evidence: PMID 14737013

3433. 5-Methoxytryptophol Transport, Cytosol (CE6205te)
   5-methoxytryptophol [cytosol] ⇌ 5-methoxytryptophol [extracellular]
   Genes: LOC100933518 or LOC100919715
   Evidence: PMID 14737013

3434. Transport of Isobutyrylglycine into Cytosol (ISOBUTtm)
   isobutyrylglycine [mitochondria] → isobutyrylglycine [cytosol]
   Evidence: PMID 20836999

3435. Transport of Isobutyrylglycine into Extracellular Space (ISOBUTte), EC 3.1.2.2
   isobutyrylglycine [cytosol] → isobutyrylglycine [extracellular]
   Evidence: PMID 20836999

3436. Transport of N-Acetyl-L-Cysteine into Cytosol (NACCYStm)
   N-acetyl-L-cysteine [mitochondria] ⇌ N-acetyl-L-cysteine [cytosol]

3437. Transport of N-Acetyl-L-Cysteine into Extracellular Space (NACCYSte)
   N-acetyl-L-cysteine [cytosol] ⇌ N-acetyl-L-cysteine [extracellular]

3438. Transport of Trans-4-Coumarate, Mitochondrial (T4HCINNMtm)
   4-coumarate [mitochondria] ⇌ 4-coumarate [cytosol]

3439. Transport of 4-Hydroxybenzoate, Extracellular Space (4HBZte)
   4-hydroxybenzoate [cytosol] → 4-hydroxybenzoate [extracellular]

3440. Transport of Succinic Semialdehyde, Mitochondrial (SUCSALtm)
   succinate semialdehyde [mitochondria] ⇌ succinate semialdehyde [cytosol]

3441. Transport of Succinic Semialdehyde, Extracellular Space (SUCSALte), EC 3.1.2.2
   succinate semialdehyde [cytosol] ⇌ succinate semialdehyde [extracellular]

3442. Transport of 15(R)-HEPE, Endoplasmatic Reticulum, Active Transport (CE7081tr)
   15(R)-HEPE [endoplasmic reticulum] + ATP [endoplasmic reticulum] + H2O [endoplasmic reticulum] → 15(R)-HEPE [cytosol] + ADP [endoplasmic reticulum] + H+ [endoplasmic reticulum] + Pi [endoplasmic reticulum]
   Evidence: PMID 24653705, 9831619, 5555776, 23104810

3443. Transport of 15(R)-HEPE, Extracellular Space, Active Transport (CE7081tm), EC 3.1.2.2
   15(R)-HEPE [cytosol] + ATP [cytosol] + H2O [cytosol] → ADP [cytosol] + H+ [cytosol] + Pi [cytosol] + 15(R)-HEPE [extracellular]
   Evidence: PMID 24653705, 9831619, 5555776, 23104810

3444. Transport of Succinic Semialdehyde, Mitochondrial (EGMEtr)
   ecgonine-methyl ester [endoplasmic reticulum] ⇌ ecgonine-methyl ester [cytosol]

3445. Transport of Succinic Semialdehyde, Extracellular Space (EGMEte)
   ecgonine-methyl ester [cytosol] ⇌ ecgonine-methyl ester [extracellular]

3446. Transport of 12 Hydroxy Arachidonic Acid, Endoplasmatic Reticulum, Active Transport (12HARACHDtr)
   12-hydroxy-arachidonate [endoplasmic reticulum] + ATP [endoplasmic reticulum] + H2O [endoplasmic reticulum] → ADP [endoplasmic reticulum] + H+ [endoplasmic reticulum] + Pi [endoplasmic reticulum] + 12-hydroxy-arachidonate [cytosol]
   Evidence: PMID 9831619, 5555776, 23104810

3447. Transport of 12 Hydroxy Arachidonic Acid, Extracellular Space, Active Transport (12HARACHDte)
   ATP [cytosol] + H2O [cytosol] + 12-hydroxy-arachidonate [cytosol] → ADP [cytosol] + H+ [cytosol] + Pi [cytosol] + 12-hydroxy-arachidonate [extracellular]
   Evidence: PMID 9831619, 5555776, 23104810

3448. Transport of 18 Hydroxy Arachidonic Acid, Endoplasmatic Reticulum, Active Transport (18HARACHDtr)
   18-hydroxy-arachidonate [endoplasmic reticulum] + ATP [endoplasmic reticulum] + H2O [endoplasmic reticulum] → ADP [endoplasmic reticulum] + H+ [endoplasmic reticulum] + Pi [endoplasmic reticulum] + 18-hydroxy-arachidonate [cytosol]
   Evidence: PMID 9831619, 5555776, 23104810

3449. Transport of 18 Hydroxy Arachidonic Acid, Extracellular Space, Active Transport (18HARACHDte)
   ATP [cytosol] + H2O [cytosol] + 18-hydroxy-arachidonate [cytosol] → ADP [cytosol] + H+ [cytosol] + Pi [cytosol] + 18-hydroxy-arachidonate [extracellular]
   Evidence: PMID 9831619, 5555776, 23104810

3450. Transport of Squalene, Endoplasmatic Reticulum, within Chylomicron (SQLtr)
   squalene [endoplasmic reticulum] → squalene [cytosol]
   Evidence: PMID 10998465

3451. Transport of Squalene, Extracellular Space, within Chylomicron (SQLte)
   squalene [cytosol] → squalene [extracellular]
   Evidence: PMID 10998465

3452. Transport of 5-Guanidino-2-Oxopentanoic Acid, Peroxisomal (5G2OXPTtx)
   5-guanidino-2-oxopentanoate [peroxisome] ⇌ 5-guanidino-2-oxopentanoate [cytosol]

3453. Transport of 5-Guanidino-2-Oxopentanoic Acid, Extracellular (5G2OXPTte)
   5-guanidino-2-oxopentanoate [cytosol] ⇌ 5-guanidino-2-oxopentanoate [extracellular]

3454. Transport of 3Beta-Hydroxyandrost-5-En-17-One (DHEAte)
   ATP [cytosol] + dehydroepiandrosterone [cytosol] + H2O [cytosol] → ADP [cytosol] + H+ [cytosol] + Pi [cytosol] + dehydroepiandrosterone [extracellular]
   Evidence: PMID 15448171

3455. Transport of 16Alpha-Hydroxydehydroepiandrosterone, Endoplasmatic Reticulum (EANDRSTRNtr)
   16alpha-hydroxydehydroepiandrosterone [endoplasmic reticulum] + ATP [cytosol] + H2O [cytosol] → ADP [cytosol] + H+ [cytosol] + Pi [cytosol] + 16alpha-hydroxydehydroepiandrosterone [cytosol]
   Evidence: PMID 15290871

3456. Transport of 16Alpha-Hydroxydehydroepiandrosterone, Extracellular (EANDRSTRNte)
   ATP [cytosol] + H2O [cytosol] + 16alpha-hydroxydehydroepiandrosterone [cytosol] → ADP [cytosol] + H+ [cytosol] + Pi [cytosol] + 16alpha-hydroxydehydroepiandrosterone [extracellular]
   Genes: LOC100917353 or LOC100932550
   Evidence: PMID 15290871

3457. Transport of 5Alpha-Androstane-3, 17-Dione, Endoplasmatic Reticulum (ANDRSTANDRtr)
   5alpha-androstane-3,17-dione [endoplasmic reticulum] + ATP [cytosol] + H2O [cytosol] → 5alpha-androstane-3,17-dione [cytosol] + ADP [cytosol] + H+ [cytosol] + Pi [cytosol]
   Evidence: PMID 15290871

3458. Transport of 5Alpha-Androstane-3, 17-Dione, Extracellular (ANDRSTANDRte)
   5alpha-androstane-3,17-dione [cytosol] + ATP [cytosol] + H2O [cytosol] → ADP [cytosol] + H+ [cytosol] + Pi [cytosol] + 5alpha-androstane-3,17-dione [extracellular]
   Genes: LOC100917353 or LOC100932550
   Evidence: PMID 15290871

3459. Transport of Estrone, Extracellular (ESTRONEte)
   ATP [cytosol] + estrone [cytosol] + H2O [cytosol] → ADP [cytosol] + H+ [cytosol] + Pi [cytosol] + estrone [extracellular]
   Evidence: PMID 15290871, 11105986

3460. Transport of 2-Hydroxyestrone, Extracellular (C05298te)
   2-hydroxyestrone [cytosol] + ATP [cytosol] + H2O [cytosol] → ADP [cytosol] + H+ [cytosol] + Pi [cytosol] + 2-hydroxyestrone [extracellular]
   Evidence: PMID 15290871, 11105986

3461. Transport of Cholesterol-Ester-Palm, Endoplasmatic Reticulum, within Lipoproteins (HC02020tr)
   cholesterol-ester-palm [endoplasmic reticulum] → cholesterol-ester-palm [cytosol]
   Evidence: PMID 10998465

3462. Transport of Cholesterol-Ester-Palm, Extracellular Space, within Lipoproteins (HC02020te)
   cholesterol-ester-palm [cytosol] → cholesterol-ester-palm [extracellular]
   Evidence: PMID 10998465

3463. Transport of (24S)-24-Hydroxycholesterol, Endoplasmatic Reticulum, within Lipoproteins (XOL24OHtr)
   24-hydroxycholesterol [endoplasmic reticulum] → 24-hydroxycholesterol [cytosol]
   Evidence: PMID 10998465

3464. Transport of (24S)-24-Hydroxycholesterol, Extracellular Space, within Lipoproteins (XOL24OHte)
   24-hydroxycholesterol [cytosol] → 24-hydroxycholesterol [extracellular]
   Evidence: PMID 10998465

3465. Transport of 25-Hydroxycholesterol, Endoplasmatic Reticulum, within Lipoproteins (XOL25OHtr)
   25-hydroxycholesterol [endoplasmic reticulum] → 25-hydroxycholesterol [cytosol]
   Evidence: PMID 10998465

3466. Transport of 25-Hydroxycholesterol, Extracellular Space, within Lipoproteins (XOL25OHte)
   25-hydroxycholesterol [cytosol] → 25-hydroxycholesterol [extracellular]
   Evidence: PMID 10998465

3467. Transport of Desmosterol, Endoplasmatic Reticulum, within Lipoproteins (DSMSTEROLtr)
   desmosterol [endoplasmic reticulum] → desmosterol [cytosol]
   Evidence: PMID 10998465

3468. Transport of Desmosterol, Extracellular Space, within Lipoproteins (DSMSTEROLte)
   desmosterol [cytosol] → desmosterol [extracellular]
   Evidence: PMID 10998465

3469. Transport of 3-Iodo-L-Tyrosine (3ITYR_Lte)
   3-iodo-L-tyrosine [cytosol] + Na+ [extracellular] ⇌ Na+ [cytosol] + 3-iodo-L-tyrosine [extracellular]

3470. Transport of 3, 5-Diiodo-L-Tyrosine (35DIODTYRte)
   3,5-diiodo-L-tyrosine [cytosol] + Na+ [extracellular] ⇌ Na+ [cytosol] + 3,5-diiodo-L-tyrosine [extracellular]

3471. Transport of 13-Cis-Retinoate (13_CIS_RETNte)
   13-cis-retinoate [cytosol] ⇌ 13-cis-retinoate [extracellular]

3472. Transport of 9-Cis-Retinoate (CE1617te)
   9-cis-retinoate [cytosol] ⇌ 9-cis-retinoate [extracellular]

3473. 2, 5-Dihydroxybenzoate Diffusion, Cytosol (HC00460te)
   2,5-dihydroxybenzoate [cytosol] ⇌ 2,5-dihydroxybenzoate [extracellular]

3474. Formyl-N-Acetyl-5-Methoxykynurenamine Diffusion, Cytosol (FNA5MOXAMte)
   formyl-N-acetyl-5-methoxykynurenamine [cytosol] ⇌ formyl-N-acetyl-5-methoxykynurenamine [extracellular]

3475. Peroxynitrite Diffusion, Cytosol (CE5643te)
   peroxynitrite [cytosol] ⇌ peroxynitrite [extracellular]
   Evidence: PMID 19267456

3476. Transport of HomocysteineThiolactone (CE1401te)
   homocysteine-thiolactone [cytosol] ⇌ homocysteine-thiolactone [extracellular]
   Evidence: PMID 22406444

3477. Transport (ATP-Dependent) into Extracellular Space (GLUCYSte)
   ATP [cytosol] + gamma-glutamyl-cysteine [cytosol] + H2O [cytosol] → ADP [cytosol] + H+ [cytosol] + Pi [cytosol] + gamma-glutamyl-cysteine [extracellular]
   Evidence: PMID 12897433

3478. Melatonin Diffusion, Cytosol (MELATNte)
   melatonin [cytosol] → melatonin [extracellular]
   Evidence: PMID 15649735

3479. 6-Hydroxymelatonin Diffusion, Cytosol (6HOXMELATNte)
   6-hydroxymelatonin [cytosol] → 6-hydroxymelatonin [extracellular]

3480. Assumed Passive Diffusion into Extracellular Space (C10164te)
   picolinic acid [cytosol] ⇌ picolinic acid [extracellular]

3481. Assumed Passive Diffusion into Extracellular Space (C05767te)
   uroporphyrin I [cytosol] ⇌ uroporphyrin I [extracellular]

3482. Assumed Passive Diffusion into Extracellular Space (PPBNGte)
   porphobilinogen [cytosol] ⇌ porphobilinogen [extracellular]

3483. Assumed Passive Diffusion into Extracellular Space (12PPDRte)
   propane-1,2-diol [cytosol] ⇌ propane-1,2-diol [extracellular]

3484. Assumed Passive Diffusion into Extracellular Space (AMETAMte)
   S-adenosylmethioninamine [cytosol] ⇌ S-adenosylmethioninamine [extracellular]
   Evidence: PMID 12031851

3485. Assumed Passive Diffusion into Extracellular Space (XYLULte)
   L-xylulose [cytosol] ⇌ L-xylulose [extracellular]

3486. Assumed Passive Diffusion into Extracellular Space (XYLUDte)
   D-xylulose [cytosol] ⇌ D-xylulose [extracellular]

3487. Assumed Passive Diffusion into Extracellular Space (GLCNte)
   D-gluconic acid [cytosol] ⇌ D-gluconic acid [extracellular]

3488. Assumed Passive Diffusion into Extracellular Space (CE0737te)
   malonic-dialdehyde [cytosol] ⇌ malonic-dialdehyde [extracellular]
   Evidence: PMID 7132582

3489. Assumed Passive Diffusion into Extracellular Space (CH4Ste)
   Methanethiol [cytosol] ⇌ Methanethiol [extracellular]

3490. Assumed Passive Diffusion into Extracellular Space (IM4ACte)
   imidazole-4-acetate [extracellular] ⇌ imidazole-4-acetate [cytosol]

3491. Passive Diffusion into Extracellular Space (SPHGNte)
   sphinganine [extracellular] ⇌ sphinganine [cytosol]
   Evidence: PMID 16009329, 25133174

3492. HMR_8737
   sphinganine [cytosol] ⇌ sphinganine [endoplasmic reticulum]

3493. Sphinganine Intracellular Transport (SPHGNtn)
   sphinganine [cytosol] ⇌ sphinganine [nucleus]

3494. Sphinganine Intracellular Transport (SPHGNtg)
   sphinganine [cytosol] ⇌ sphinganine [Golgi apparatus]

3495. Assumed Passive Diffusion into Extracellular Space (C13856te)
   2-arachidonoylglycerol [cytosol] ⇌ 2-arachidonoylglycerol [extracellular]
   Evidence: PMID 16808043, 25817877

3496. Transport (ATP-Dependent) into Extracellular Space (CE2049te)
   12,13-hydroxyoctadec-9(z)-enoate [cytosol] + ATP [cytosol] + H2O [cytosol] → ADP [cytosol] + H+ [cytosol] + Pi [cytosol] + 12,13-hydroxyoctadec-9(z)-enoate [extracellular]
   Evidence: PMID 9831619, 5555776, 23104810

3497. Transport (ATP-Dependent) into Extracellular Space (CE2047te)
   9,10-hydroxyoctadec-12(Z)-enoate [cytosol] + ATP [cytosol] + H2O [cytosol] → ADP [cytosol] + H+ [cytosol] + Pi [cytosol] + 9,10-hydroxyoctadec-12(Z)-enoate [extracellular]
   Evidence: PMID 9831619, 5555776, 23104810

3498. Transport to Extracellular Space (FDPte)
   fructose-1,6-bisphosphate [cytosol] ⇌ fructose-1,6-bisphosphate [extracellular]

3499. Transport of Cocaine (COKEte)
   cocaine [extracellular] ⇌ cocaine [cytosol]

3500. Transport of Cocaine, Endoplasmic Reticulum (COKEtr)
   cocaine [cytosol] ⇌ cocaine [endoplasmic reticulum]

3501. Transport of 5-Amino-2-Oxopentanoic Acid, Peroxisome (5A2OPNTNtx)
   5-amino-2-oxopentanoic acid [peroxisome] ⇌ 5-amino-2-oxopentanoic acid [cytosol]

3502. Transport of 5-Amino-2-Oxopentanoic Acid, Extracellular (5A2OPNTNte)
   5-amino-2-oxopentanoic acid [cytosol] ⇌ 5-amino-2-oxopentanoic acid [extracellular]

3503. Transport of Lanosterol, Endoplasmic Reticulum (LANOSTtr)
   lanosterol [endoplasmic reticulum] → lanosterol [cytosol]

3504. Transport of Lanosterol (LANOSTte)
   lanosterol [cytosol] → lanosterol [extracellular]
   Evidence: PMID 10998465

3505. Dopamine 4-0-Sulfate Transport (Diffusion) (DOPA4SFt)
   Dopamine 4-O-Sulphate [cytosol] → Dopamine 4-O-Sulphate [extracellular]
   Evidence: PMID 23826355

3506. Dopamine 4-O-Glucuronide Transport (DOPA4GLCURt), EC 3.6.3.44
   ATP [cytosol] + H2O [cytosol] + Dopamine-4-O-Glucuronide [cytosol] → ADP [cytosol] + H+ [cytosol] + Pi [cytosol] + Dopamine-4-O-Glucuronide [extracellular]
   Genes: ABCC1

3507. Dopamine 3-O-Glucuronide Transport (DOPA3GLCURt), EC 3.6.3.44
   ATP [cytosol] + H2O [cytosol] + Dopamine-3-O-Glucuronide [cytosol] → ADP [cytosol] + H+ [cytosol] + Pi [cytosol] + Dopamine-3-O-Glucuronide [extracellular]
   Genes: ABCC1
   Evidence: PMID 8640791

3508. Transport of 5-S-Glutathionyl-L-Dopa (CE5026t), EC 3.6.3.44
   5-S-glutathionyl-L-dopa [cytosol] + ATP [cytosol] + H2O [cytosol] → ADP [cytosol] + H+ [cytosol] + Pi [cytosol] + 5-S-glutathionyl-L-dopa [extracellular]
   Genes: RALBP1 or ABCC1
   Evidence: PMID 9164836

3509. Transport of 5-S-Cysteinyldopa (CE1261t)
   5-S-cysteinyldopa [cytosol] ⇌ 5-S-cysteinyldopa [extracellular]

3510. Transport of 4-S-Glutathionyl-5, 6-Dihydroxyindoline (4GLU56DIHDINDt)
   ATP [cytosol] + H2O [cytosol] + 4-S-Glutathionyl-5,6-Dihydroxyindoline [cytosol] → ADP [cytosol] + H+ [cytosol] + Pi [cytosol] + 4-S-Glutathionyl-5,6-Dihydroxyindoline [extracellular]

3511. Transport of 5-S-Cysteinyldopamine (5CYSDOPAt)
   5-S-Cysteinyldopamine [cytosol] ⇌ 5-S-Cysteinyldopamine [extracellular]

3512. Transport of 5-S-Glutathionyl-Dopamine (CE5025t), EC 3.6.3.44
   5-S-glutathionyl-dopamine [cytosol] + ATP [cytosol] + H2O [cytosol] → ADP [cytosol] + H+ [cytosol] + Pi [cytosol] + 5-S-glutathionyl-dopamine [extracellular]
   Genes: RALBP1 or ABCC1

3513. Transport of 6, 7-Dihydroxy-1, 2, 3, 4-Tetrahydroisoquinoline (CE2172t)
   6,7-dihydroxy-1,2,3,4-tetrahydroisoquinoline [cytosol] ⇌ 6,7-dihydroxy-1,2,3,4-tetrahydroisoquinoline [extracellular]
   Evidence: PMID 8420138

3514. Transport of 6, 7-Dihydroxy-1, 2, 3, 4-Tetrahydroisoquinoline (CE5629t)
   1,2-dehydrosalsolinol [cytosol] ⇌ 1,2-dehydrosalsolinol [extracellular]
   Evidence: PMID 8420138

3515. Ganglioside Ga1 (Asialo Gm1) Endocytosis (GA1tl)
   GA1 [extracellular] → GA1 [lysosome]

3516. Ganglioside Gm1A Endocytosis (GM1Atl)
   GM1alpha [extracellular] → GM1alpha [lysosome]

3517. Ganglioside Gm2A Endocytosis (GM2Atl)
   GM2alpha [extracellular] → GM2alpha [lysosome]

3518. Lactosylceramide Endocytosis (GALGLUSIDEtg2)
   Galactosyl Glucosyl Ceramide [extracellular] → Galactosyl Glucosyl Ceramide [Golgi apparatus]

3519. Lactosylceramide Endocytosis (GALGLUSIDEtl2)
   Galactosyl Glucosyl Ceramide [extracellular] → Galactosyl Glucosyl Ceramide [lysosome]

3520. Ganglioside Gd3 Endocytosis (GD3tg)
   GD3 [extracellular] → GD3 [Golgi apparatus]

3521. Ganglioside Gd3 Endocytosis (GD3tl)
   GD3 [extracellular] → GD3 [lysosome]

3522. Transport of Gd3, Lysosomal (GD3tlc)
   GD3 [lysosome] → GD3 [cytosol]

3523. Transport of Gd3, Mitochondrial (GD3tm)
   GD3 [cytosol] → GD3 [mitochondria]

3524. Ganglioside Gm1 Endocytosis (GM1tg)
   Ganglioside Gm1 [extracellular] → Ganglioside Gm1 [Golgi apparatus]

3525. Ganglioside Gm1 Endocytosis (GM1tl)
   Ganglioside Gm1 [extracellular] → Ganglioside Gm1 [lysosome]

3526. Ganglioside Gm2 Endocytosis (GM2tg)
   GM2 [extracellular] → GM2 [Golgi apparatus]

3527. Ganglioside Gm2 Endocytosis (GM2tl)
   GM2 [extracellular] → GM2 [lysosome]

3528. Ammonia Er Transport, Diffusion (NH4tr)
   NH4+ [cytosol] ⇌ NH4+ [endoplasmic reticulum]

3529. Omega Hydroxy Testosterone Transport (WHTSTSTERONEtr)
   19-hydroxytestosterone [cytosol] ⇌ 19-hydroxytestosterone [endoplasmic reticulum]

3530. UDPgalactose Transport (Nuclear) (UDPGALt2n)
   UDP-galactose [cytosol] → UDP-galactose [nucleus]

3531. UDPgalactose Transport, Endoplasmatic Reticulum (UDPGALt2r)
   UDP-galactose [cytosol] → UDP-galactose [endoplasmic reticulum]

3532. Fatty Acid Intracellular Transport, Mitochondrial (TETTET6COAtm)
   (9Z,12Z,15Z,18Z)-tetracosatetraenoyl-CoA [cytosol] ⇌ (9Z,12Z,15Z,18Z)-tetracosatetraenoyl-CoA [mitochondria]

3533. Fatty Acid Intracellular Transport, Mitochondrial (TETPENT6COAtm)
   (6Z,9Z,12Z,15Z,18Z)-tetracosapentaenoyl-CoA [cytosol] ⇌ (6Z,9Z,12Z,15Z,18Z)-tetracosapentaenoyl-CoA [mitochondria]

3534. Fatty Acid Intracellular Transport, Mitochondrial (TETPENT3COAtm)
   (9Z,12Z,15Z,18Z,21Z)-tetracosapentaenoyl-CoA [cytosol] ⇌ (9Z,12Z,15Z,18Z,21Z)-tetracosapentaenoyl-CoA [mitochondria]

3535. Phytoceramide Transport, Golgi Apparatus (PHCRMtg)
   Phytoceramide [cytosol] → Phytoceramide [Golgi apparatus]

3536. Phytoceramide Transport, Endoplasmatic Reticulum (PHCRMter)
   Phytoceramide [cytosol] → Phytoceramide [endoplasmic reticulum]

3537. Sphingosine Intracellular Transport (SPHINGStn)
   sphingosine [cytosol] ⇌ sphingosine [nucleus]

3538. Sphingosine Intracellular Transport (SPHINGStg)
   sphingosine [cytosol] ⇌ sphingosine [Golgi apparatus]

3539. Dihydroceramide Transport, Golgi Apparatus (DHCRMtg)
   dihydroceramide pool [cytosol] → dihydroceramide pool [Golgi apparatus]

3540. Dihydroceramide Transport, Endoplasmatic Reticulum (DHCRMter)
   dihydroceramide pool [cytosol] → dihydroceramide pool [endoplasmic reticulum]

3541. Phytosphingosine Transport, from Golgi to Cytosol (Flippase?) (PHSPHINGStg)
   phytosphingosine [Golgi apparatus] → phytosphingosine [cytosol]

3542. Phytosphingosine Transport, from Er to Cytosol (Flippase?) (PHSPHINGStr)
   phytosphingosine [endoplasmic reticulum] → phytosphingosine [cytosol]

3543. Transport of 3, 4-Dihydroxyphenylethanol via Passive Diffusion (34DHPEt)
   3,4-Dihydroxyphenylethanol [extracellular] ⇌ 3,4-Dihydroxyphenylethanol [cytosol]

3544. Galactocerebroside Intracellular Transport (GALSIDEter)
   D-galactosyl-N-acylsphingosine [cytosol] ⇌ D-galactosyl-N-acylsphingosine [endoplasmic reticulum]

3545. Galactocerebroside Intracellular Transport (GALSIDEtn)
   D-galactosyl-N-acylsphingosine [cytosol] ⇌ D-galactosyl-N-acylsphingosine [nucleus]

3546. Ceramide Transport Protei (CERT1tn)
   ceramide pool [cytosol] ⇌ ceramide pool [nucleus]

3547. Transport of Gd1A (GD1Atg)
   GD1a [Golgi apparatus] → GD1a [cytosol]

3548. Transport of Gd1A (GD1Atn)
   GD1a [cytosol] → GD1a [nucleus]

3549. ADP/ATP Transporter, Golgi (ATPtg)
   ADP [Golgi apparatus] + ATP [cytosol] → ADP [cytosol] + ATP [Golgi apparatus]

3550. Transport of Gd1B (GD1Btl)
   GD1b [cytosol] ⇌ GD1b [lysosome]

3551. Adenosine 3', 5'-Bisphosphate Lysosome Transport (PAPtl)
   PAP [lysosome] → PAP [cytosol]

3552. Glucuronidated bile acid excretion (CA-24G) (CA24Gte)
   ATP [cytosol] + H2O [cytosol] + Cholic acid-24glucuronide, CA-24G [cytosol] → ADP [cytosol] + H+ [cytosol] + Pi [cytosol] + Cholic acid-24glucuronide, CA-24G [extracellular]
   Genes: ABCG2 or ABCC2
   Evidence: PMID 10529008, 25210150

3553. Glucuronidated Compound Transport (CA-24G) (CA24Gtr)
   Cholic acid-24glucuronide, CA-24G [cytosol] ⇌ Cholic acid-24glucuronide, CA-24G [endoplasmic reticulum]

3554. Glucuronidated bile acid excretion (CDCA-24G) (CDCA24Gte)
   ATP [cytosol] + H2O [cytosol] + Chenodeoxycholic acid-24glucuronide, CDCA-24G [cytosol] → ADP [cytosol] + H+ [cytosol] + Pi [cytosol] + Chenodeoxycholic acid-24glucuronide, CDCA-24G [extracellular]
   Genes: ABCG2 or ABCC2 or ABCB11
   Evidence: PMID 10529008, 25210150

3555. Glucuronidated Compound Transport (CDCA-24G) (CDCA24Gtr)
   Chenodeoxycholic acid-24glucuronide, CDCA-24G [cytosol] ⇌ Chenodeoxycholic acid-24glucuronide, CDCA-24G [endoplasmic reticulum]

3556. Glucuronidated bile acid excretion (CDCA-3G) (CDCA3Gte)
   ATP [cytosol] + H2O [cytosol] + Chenodeoxycholic acid-3glucuronide, CDCA-3G [cytosol] → ADP [cytosol] + H+ [cytosol] + Pi [cytosol] + Chenodeoxycholic acid-3glucuronide, CDCA-3G [extracellular]
   Genes: ABCG2 or ABCC2 or ABCB11
   Evidence: PMID 10529008, 25210150

3557. Glucuronidated Compound Transport (CDCA-3G) (CDCA3Gtr)
   Chenodeoxycholic acid-3glucuronide, CDCA-3G [cytosol] ⇌ Chenodeoxycholic acid-3glucuronide, CDCA-3G [endoplasmic reticulum]

3558. Glucuronidated bile acid excretion (DCA-24g) (DCA24Gte)
   ATP [cytosol] + H2O [cytosol] + Deoxycholic acid-24glucuronide, CDA-24G [cytosol] → ADP [cytosol] + H+ [cytosol] + Pi [cytosol] + Deoxycholic acid-24glucuronide, CDA-24G [extracellular]
   Genes: ABCG2 or ABCC2 or ABCB11
   Evidence: PMID 10529008, 25210150

3559. Glucuronidated Compound Transport (DCA-24g) (DCA24Gtr)
   Deoxycholic acid-24glucuronide, CDA-24G [cytosol] ⇌ Deoxycholic acid-24glucuronide, CDA-24G [endoplasmic reticulum]

3560. Glucuronidated bile acid excretion (DCA-3G) (DCA3Gte)
   ATP [cytosol] + H2O [cytosol] + Deoxycholic acid-3glucuronide, CDA-3G [cytosol] → ADP [cytosol] + H+ [cytosol] + Pi [cytosol] + Deoxycholic acid-3glucuronide, CDA-3G [extracellular]
   Genes: ABCG2 or ABCC2 or ABCB11
   Evidence: PMID 10529008, 25210150

3561. Glucuronidated Compound Transport (DCA-3G) (DCA3Gtr)
   Deoxycholic acid-3glucuronide, CDA-3G [cytosol] ⇌ Deoxycholic acid-3glucuronide, CDA-3G [endoplasmic reticulum]